L-methionine biosynthesis via de novo pathway in Streptomyces luteoverticillatus

Class: Amino-acid biosynthesis. Proteins placed by automatic annotation (unreviewed entries).

Sub-pathway: L-homoserine from L-aspartate
Step 1 of 3: aspartate kinase (EC 2.7.2.4). Genes: EKH77_01855 (A0A3S9PCL2), EKH77_17010 (A0A3S9PK19), EKH77_27360 (A0A3S9PQ81)
  L-aspartate + ATP = 4-phospho-L-aspartate + ADP [RHEA:23776]
Step 2 of 3: aspartate-semialdehyde dehydrogenase (EC 1.2.1.11). Genes: asd (EKH77_10700, A0A3S9PH03)
  L-aspartate 4-semialdehyde + phosphate + NADP(+) = 4-phospho-L-aspartate + NADPH + H(+) [RHEA:24284]
Step 3 of 3: homoserine dehydrogenase (EC 1.1.1.3). Genes: EKH77_27355 (A0A3Q9G0E9), EKH77_22165 (A0A3S9PMG1)
  L-homoserine + NAD(+) = L-aspartate 4-semialdehyde + NADH + H(+) [RHEA:15757]
  L-homoserine + NADP(+) = L-aspartate 4-semialdehyde + NADPH + H(+) [RHEA:15761]

Sub-pathway: L-methionine from L-homocysteine (MetE route)
Step 1 of 1: 5-methyltetrahydropteroyltriglutamate--homocysteine S-methyltransferase (EC 2.1.1.14). Genes: metE (EKH77_02015, A0A3Q9FRH6)
  5-methyltetrahydropteroyltri-L-glutamate + L-homocysteine = tetrahydropteroyltri-L-glutamate + L-methionine [RHEA:21196]

Sub-pathway: L-methionine from L-homocysteine (MetH route)
Step 1 of 1: methionine synthase (EC 2.1.1.13). Genes: metH (EKH77_06340, A0A3S9PEV2)
  (6S)-5-methyl-5,6,7,8-tetrahydrofolate + L-homocysteine = (6S)-5,6,7,8-tetrahydrofolate + L-methionine [RHEA:11172]

Sub-pathway: O-acetyl-L-homoserine from L-homoserine
Step 1 of 1: homoserine O-acetyltransferase (EC 2.3.1.31). Genes: metXA (EKH77_27375, A0A3S9PTY5)
  L-homoserine + acetyl-CoA = O-acetyl-L-homoserine + CoA [RHEA:13701]
